fatty acid β-oxidation III (unsaturated, odd number)

Organism: Zea mays CML277
Source: MaizeGDB_E2P2_CML277 E2P2 pathway table (computationally predicted pathway/genome database)

Identifier: PWY-5137
Pathway class: Fatty Acid Degradation
Evidence in the reference record: experimental

Summary (from the reference record of this pathway):
When fatty acids that contain a cis-double bond on odd-numbered carbons are processed by short-chain acyl-CoA oxidase, the first enzyme of the peroxisomal/glyoxisomal β-oxidation pathway of plants (see fatty acid β-oxidation II (peroxisome)), they are converted to a (3Z)-3-enoyl-CoA. These compounds must be converted to a (2E)-2-enoyl-CoA before they can be processed further [PMID 11755682]. The conversion is catalyzed by delta-3, delta2-enoyl-CoA isomerase, an activity of the multifunction protein (MFP). Such a monofunctional protein having delta-3, delta2-enoyl-CoA isomerase activity has been isolated from cucumber peroxisomes [PMID 2013292].

Reactions in order:
1. a (3Z)-3-enoyl-CoA => a (2E)-2-enoyl-CoA (EC 5.3.3.8; ENOYL-COA-DELTA-ISOM-RXN)
   enzyme: Delta(3)-Delta(2)-enoyl-CoA isomerase, encoded by Zm00024ab122290, Zm00024ab206950, Zm00024ab241600, Zm00024ab241610, Zm00024ab291170, Zm00024ab298770, Zm00024ab345390, Zm00024ab347910, Zm00024ab385410

Genes (9): Zm00024ab122290, Zm00024ab206950, Zm00024ab241600, Zm00024ab241610, Zm00024ab291170, Zm00024ab298770, Zm00024ab345390, Zm00024ab347910, Zm00024ab385410
